Glyoxylate cycle in Natronospirillum operosum

Class: Carbohydrate metabolism. Proteins placed by automatic annotation (unreviewed entries).

Sub-pathway: (S)-malate from isocitrate
Step 2 of 2: malate synthase (EC 2.3.3.9). Genes: glcB (E4656_12910, A0A4Z0W731), glcB (E4656_00235, A0A4Z0WGN4)
  glyoxylate + acetyl-CoA + H2O = (S)-malate + CoA + H(+) [RHEA:18181]
